Selenocompound metabolism - Spiribacter sp. 2438
KEGG pathway spiz00450
Organism: Spiribacter sp. 2438 (Prokaryotes > Bacteria > other Gammaproteobacteria > Spiribacter)
Derived from the reference map by orthology, which does not show that the pathway is active here.
Class: Metabolism > Metabolism of other amino acids

Reactions:
- L-Selenocysteine => L-Alanine + Hydrogen selenide. L-Selenocysteine + Reduced acceptor <=> Hydrogen selenide + L-Alanine + Acceptor (R03599, EC 4.4.1.16). Catalysed by cysteine desulfurase / selenocysteine lyase: sufS (GJ672_03940).
- Hydrogen selenide => Selenophosphoric acid. ATP + Hydrogen selenide + H2O <=> AMP + Selenophosphoric acid + Orthophosphate (R03595, EC 2.7.9.3). Catalysed by selenide, water dikinase: selD (GJ672_01335).
- Selenate => Adenylyl selenate. ATP + Selenate <=> Diphosphate + Adenylyl selenate (R04929, EC 2.7.7.4). Catalysed by sulfate adenylyltransferase: GJ672_08200.
- L-Selenocystathionine => Selenohomocysteine. L-Selenocystathionine + H2O <=> Selenohomocysteine + Ammonia + Pyruvate (R04941, EC 4.4.1.13). Catalysed by cysteine-S-conjugate beta-lyase: metC (GJ672_09370).
- Selenohomocysteine => L-Selenomethionine. Selenohomocysteine + 5-Methyltetrahydropteroyltri-L-glutamate <=> L-Selenomethionine + Tetrahydropteroyltri-L-glutamate (R09365, EC 2.1.1.13). Catalysed by 5-methyltetrahydrofolate--homocysteine methyltransferase: metH (GJ672_02265).
- L-Selenomethionine => Selenomethionyl-tRNA(Met). ATP + L-Selenomethionine + tRNA(Met) <=> AMP + Diphosphate + Selenomethionyl-tRNA(Met) (R04773, EC 6.1.1.10). Catalysed by methionyl-tRNA synthetase: GJ672_02445.
- Selenite => Hydrogen selenide. Hydrogen selenide + 3 NADP+ + 3 H2O <=> Selenite + 3 NADPH + 5 H+ (R03596, EC 1.8.1.9). Catalysed by thioredoxin reductase (NADPH): trxB (GJ672_01045).
- Methylselenic acid => Methaneselenol. 2 NADPH + 2 H+ + Methylselenic acid <=> 2 NADP+ + 2 H2O + Methaneselenol (R09372, EC 1.8.1.9). Catalysed by thioredoxin reductase (NADPH): trxB.
